Organism: Nitratireductor aquibiodomus. Proteins placed by automatic annotation (unreviewed entries).

Sub-pathway: (R)-lactate from methylglyoxal
Step 2 of 2: hydroxyacylglutathione hydrolase (EC 3.1.2.6). Genes: gloB (SAMN05216452_1750, A0A1H4JXQ5)
  an S-(2-hydroxyacyl)glutathione + H2O = a 2-hydroxy carboxylate + glutathione + H(+) [RHEA:21864]

Pathway: methylglyoxal degradation (secondary metabolite metabolism) in Nitratireductor aquibiodomus.
